Pathway: Valine, leucine and isoleucine degradation - Kiritimatiella glycovorans
KEGG pathway vbl00280
Organism: Kiritimatiella glycovorans (Prokaryotes > Bacteria > Kiritimatiellota > Kiritimatiella)
Derived from the reference map by orthology, which does not show that the pathway is active here.
Class: Metabolism > Amino acid metabolism

Reactions:
  L-Leucine <=> 4-Methyl-2-oxopentanoate. L-Leucine + 2-Oxoglutarate <=> 4-Methyl-2-oxopentanoate + L-Glutamate (R01090, EC 2.6.1.42). Catalysed by branched-chain amino acid aminotransferase: ilvE_2 (L21SP4_02111).
  4-Methyl-2-oxopentanoate + Thiamin diphosphate => 3-Methyl-1-hydroxybutyl-ThPP. 4-Methyl-2-oxopentanoate + Thiamin diphosphate <=> 3-Methyl-1-hydroxybutyl-ThPP + CO2 (R07601, EC 1.2.4.4). Catalysed by 2-oxoisovalerate dehydrogenase E1 component: L21SP4_01431, L21SP4_02476.
  3-Methyl-1-hydroxybutyl-ThPP + Enzyme N6-(lipoyl)lysine <=> [Dihydrolipoyllysine-residue (2-methylpropanoyl)transferase] S-(3-methylbutanoyl)dihydrolipoyllysine + Thiamin diphosphate (R07602, EC 1.2.4.4). Catalysed by 2-oxoisovalerate dehydrogenase E1 component: L21SP4_01431, L21SP4_02476.
  Enzyme N6-(dihydrolipoyl)lysine => Enzyme N6-(lipoyl)lysine. Enzyme N6-(dihydrolipoyl)lysine + NAD+ <=> Enzyme N6-(lipoyl)lysine + NADH + H+ (R07618, EC 1.8.1.4). Catalysed by dihydrolipoyl dehydrogenase: pdhD (L21SP4_01434).
  3-Methyl-2-oxobutanoic acid + Thiamin diphosphate => 2-Methyl-1-hydroxypropyl-ThPP. 3-Methyl-2-oxobutanoic acid + Thiamin diphosphate <=> 2-Methyl-1-hydroxypropyl-ThPP + CO2 (R07599, EC 1.2.4.4). Catalysed by 2-oxoisovalerate dehydrogenase E1 component: L21SP4_01431, L21SP4_02476.
  2-Methyl-1-hydroxypropyl-ThPP + Enzyme N6-(lipoyl)lysine <=> [Dihydrolipoyllysine-residue (2-methylpropanoyl)transferase] S-(2-methylpropanoyl)dihydrolipoyllysine + Thiamin diphosphate (R07600, EC 1.2.4.4). Catalysed by 2-oxoisovalerate dehydrogenase E1 component: L21SP4_01431, L21SP4_02476.
  (S)-3-Methyl-2-oxopentanoic acid + Thiamin diphosphate => 2-Methyl-1-hydroxybutyl-ThPP. (S)-3-Methyl-2-oxopentanoic acid + Thiamin diphosphate <=> 2-Methyl-1-hydroxybutyl-ThPP + CO2 (R07603, EC 1.2.4.4). Catalysed by 2-oxoisovalerate dehydrogenase E1 component: L21SP4_01431, L21SP4_02476.
  Enzyme N6-(lipoyl)lysine + 2-Methyl-1-hydroxybutyl-ThPP => [Dihydrolipoyllysine-residue (2-methylpropanoyl)transferase] S-(2-methylbutanoyl)dihydrolipoyllysine + Thiamin diphosphate. 2-Methyl-1-hydroxybutyl-ThPP + Enzyme N6-(lipoyl)lysine <=> [Dihydrolipoyllysine-residue (2-methylpropanoyl)transferase] S-(2-methylbutanoyl)dihydrolipoyllysine + Thiamin diphosphate (R07604, EC 1.2.4.4). Catalysed by 2-oxoisovalerate dehydrogenase E1 component: L21SP4_01431, L21SP4_02476.
  Acetyl-CoA + Acetoacetyl-CoA => (S)-3-Hydroxy-3-methylglutaryl-CoA. (S)-3-Hydroxy-3-methylglutaryl-CoA + CoA <=> Acetyl-CoA + H2O + Acetoacetyl-CoA (R01978, EC 2.3.3.10). Catalysed by hydroxymethylglutaryl-CoA synthase: L21SP4_02098.
  L-Valine <=> 3-Methyl-2-oxobutanoic acid. L-Valine + 2-Oxoglutarate <=> 3-Methyl-2-oxobutanoic acid + L-Glutamate (R01214, EC 2.6.1.42). Catalysed by branched-chain amino acid aminotransferase: ilvE_2.
  L-Isoleucine <=> (S)-3-Methyl-2-oxopentanoic acid. L-Isoleucine + 2-Oxoglutarate <=> (S)-3-Methyl-2-oxopentanoic acid + L-Glutamate (R02199, EC 2.6.1.42). Catalysed by branched-chain amino acid aminotransferase: ilvE_2.
